Pathway: Polyketide sugar unit biosynthesis - Neisseria bacilliformis
KEGG pathway nbc00523
Organism: Neisseria bacilliformis (Prokaryotes > Bacteria > Betaproteobacteria > Neisseria)
Projected from a reference pathway through KEGG orthologs, so not all of it need apply to this organism.
Class: Metabolism > Metabolism of terpenoids and polyketides

dTDP-L-Rha biosynthesis, Glc-1P => dTDP-L-Rha (module M00793, complete in this genome)
Step 1: D-Glucose 1-phosphate => dTDP-glucose. dTTP + D-Glucose 1-phosphate <=> Diphosphate + dTDP-glucose (R02328, EC 2.7.7.24). Catalysed by glucose-1-phosphate thymidylyltransferase: rfbA (H3L91_04690).
Step 2: dTDP-glucose => dTDP-4-oxo-6-deoxy-D-glucose. dTDP-glucose <=> dTDP-4-oxo-6-deoxy-D-glucose + H2O (R06513, EC 4.2.1.46). Catalysed by dTDP-glucose 4,6-dehydratase: rfbB (H3L91_04700).
Step 3: dTDP-4-oxo-6-deoxy-D-glucose <=> dTDP-4-dehydro-beta-L-rhamnose (R06514, EC 5.1.3.13). Catalysed by dTDP-4-dehydrorhamnose 3,5-epimerase: rfbC (H3L91_11620).
Step 4: dTDP-4-dehydro-beta-L-rhamnose => dTDP-L-rhamnose. dTDP-L-rhamnose + NADP+ <=> dTDP-4-dehydro-beta-L-rhamnose + NADPH + H+ (R02777, EC 1.1.1.133). Catalysed by dTDP-4-dehydrorhamnose reductase: rfbD (H3L91_04675), rfbD (H3L91_11555).

Modules complete in this genome
* dTDP-L-Rha biosynthesis, Glc-1P => dTDP-L-Rha (M00793)
